Organism: Secale cereale
Source: MapMan bin assignment (PLAZA 5.0)

Genes assigned to this bin (3):
- GWHGASIY029772
- GWHGASIY036190
- GWHGASIY036317

MapMan bin: Vesicle trafficking > post-Golgi trafficking > clathrin coated vesicle (CCV) machinery > TPLATE cargo co-adaptor complex > component EH
Identifier: 22.3.1.7.7
Parent bin: Vesicle trafficking > post-Golgi trafficking > clathrin coated vesicle (CCV) machinery > TPLATE cargo co-adaptor complex
